Ubiquinone biosynthesis in Methylorubrum extorquens AM1

Genome GCF_000022685.1 (Alphaproteobacteria); 4 of 9 orthologous groups present.

- UbiA, 4-hydroxybenzoate polyprenyltransferase (COG0382; EC 2.5.1.39): MEXAM1_RS03230 (WP_003598881.1, 316 aa), MEXAM1_RS15935 (WP_003605625.1, 508 aa), MEXAM1_RS25015 (WP_015857654.1, 295 aa)
  an all-trans-polyprenyl diphosphate + 4-hydroxybenzoate = a 4-hydroxy-3-(all-trans-polyprenyl)benzoate + diphosphate
- UbiH, 2-polyprenyl-6-methoxyphenol hydroxylase (COG0654; EC 1.14.13.240): MEXAM1_RS01840 (WP_003600001.1, 376 aa), MEXAM1_RS02650 (WP_003602706.1, 408 aa), MEXAM1_RS04770 (WP_012752283.1, 413 aa), MEXAM1_RS09805 (WP_012752744.1, 426 aa), MEXAM1_RS10380 (WP_003597163.1, 395 aa), MEXAM1_RS15475 (WP_012753233.1, 486 aa), MEXAM1_RS20160 (WP_015857325.1, 411 aa)
  a 2-(all-trans-polyprenyl)phenol + NADPH + O2 + H(+) = a 3-(all-trans-polyprenyl)benzene-1,2-diol + NADP(+) + H2O
- AarF, Probable protein kinase of UbiI (COG0661): MEXAM1_RS05650 (WP_003604446.1, 543 aa), MEXAM1_RS13915 (WP_004446451.1, 456 aa), MEXAM1_RS20310 (WP_041929320.1, 520 aa)
- UbiG, 2-polyprenyl-6-hydroxyphenol methylase (COG2227; EC 2.1.1.222): MEXAM1_RS00650 (WP_003603506.1, 262 aa), MEXAM1_RS02980 (WP_003603989.1, 409 aa), MEXAM1_RS03540 (WP_190273115.1, 248 aa), MEXAM1_RS06520 (WP_003597672.1, 323 aa), MEXAM1_RS12575 (WP_012752987.1, 764 aa), MEXAM1_RS13530 (WP_003597807.1, 393 aa), MEXAM1_RS18430 (WP_003604391.1, 242 aa), MEXAM1_RS24975 (WP_015857649.1, 243 aa)
  a 3-(all-trans-polyprenyl)benzene-1,2-diol + S-adenosyl-L-methionine = a 2-methoxy-6-(all-trans-polyprenyl)phenol + S-adenosyl-L-homocysteine + H(+)
Not found in this genome: UbiC (COG3161), UbiD (COG0043), UbiX (COG0163), COQ7 (COG2941), COQ4 (COG5031)
